Xyloglucan biosynthesis

Organism: Eragrostis curvula
Source: Plant Reactome R-ECU-5655101; GO: xyloglucan biosynthetic process (GO:0009969)

Inferred computationally, by protein orthology, from the curated rice pathway; names of forms and residue numbers follow that pathway's proteins.

Parent pathway: Carbohydrate metabolism

Steps (the source gives no order; links and order are inferred where one step's product is used by another):

Step 1. (1->4)-beta-D-glucan + UDP-xyl -> GXGG xyloglucan + UDP
Equation: (1->4)-beta-D-glucan + UDP-Xyl => GXGG xyloglucan + UDP
Location: Golgi lumen
Where:
  UDP-Xyl = UDP-alpha-D-xylose(2-)
  GXGG xyloglucan = GXGG xylogulcan
Next: step 2

Step 2. UDP-xyl + GXGG xyloglucan -> XXXG xyloglucan + UDP
Equation: 2 UDP-Xyl + GXGG xyloglucan => XXXG xyloglucan + 2 H+ + 2 UDP
Location: Golgi lumen
Catalyst: Xyloglucan Xylosyl transferase, xyloglucan 6-xylosyltransferase activity (EC 2.4.2.39)
Where:
  XXXG xyloglucan = XXXG xylogulcan
  Xyloglucan Xylosyl transferase = any of EJB05_53696, EJB05_29482, EJB05_21480, EJB05_06928, Homologues of Xyloglucan xylosyl transferase (LOC_Os03g19330)
  Homologues of Xyloglucan xylosyl transferase (LOC_Os03g19330) = any of EJB05_06926, EJB05_06922, EJB05_06923
Next: step 3

Step 3. XXXG xyloglucan + UDP-Gal -> XXLG xyloglucan + UDP
Equation: XXXG xyloglucan + UDP-Gal => XXLG xyloglucan + UDP
Location: Golgi lumen
Catalyst: EJB05_08040, hexosyltransferase activity (EC 2.4.1)
Where:
  UDP-Gal = UDP-alpha-D-galactose(2-)
  XXLG xyloglucan = XXLG xylogulcan

Step 4. XLLG xyloglucan + GDP-fuc -> XLFG xyloglucan + GDP
Equation: XLLG xyloglucan + GDP-Fuc => XLFG xyloglucan + GDP + H+
Location: Golgi lumen
Catalyst: alpha-1,2-fucosyltransferase, 3-galactosyl-N-acetylglucosaminide 4-alpha-L-fucosyltransferase activity (EC 2.4.1.65)
Where:
  XLLG xyloglucan = XLLG xylogulcan
  GDP-Fuc = GDP-beta-L-fucose(2-)
  XLFG xyloglucan = XLFG xylogulcan
  alpha-1,2-fucosyltransferase = any of EJB05_20162, EJB05_20161, EJB05_08040, Homologues of alpha-1,2-fucosyltransferase (LOC_Os06g10960), Homologues of alpha-1,2-fucosyltransferase (LOC_Os08g24750), EJB05_43317
  Homologues of alpha-1,2-fucosyltransferase (LOC_Os06g10960) = any of EJB05_45721, EJB05_45753, EJB05_45711, EJB05_45722, EJB05_54065
  Homologues of alpha-1,2-fucosyltransferase (LOC_Os08g24750) = any of EJB05_45720, EJB05_54064, EJB05_54067, EJB05_45724

Members (20): EJB05_06922, EJB05_06923, EJB05_06926, EJB05_06928, EJB05_08040, EJB05_20161, EJB05_20162, EJB05_21480, EJB05_29482, EJB05_43317, EJB05_45711, EJB05_45720, EJB05_45721, EJB05_45722, EJB05_45724, EJB05_45753, EJB05_53696, EJB05_54064, EJB05_54065, EJB05_54067